A KEGG organism pathway
Organism: Pedobacter heparinus (Prokaryotes > Bacteria > Bacteroidota > Pedobacter)
Genes are placed on KEGG's reference pathway by orthology. The organism may not use every step.

## Reaction sequence 1
1) Pyruvate => (R)-2-Methylmalate. Acetyl-CoA + Pyruvate + H2O <=> (R)-2-Methylmalate + CoA (R07399, EC 2.3.3.21). Catalysed by (R)-citramalate synthase: Phep_3427.
2) (R)-2-Methylmalate <=> 2-Methylmaleate. (R)-2-Methylmalate <=> 2-Methylmaleate + H2O (R03896, EC 4.2.1.35). Catalysed by 3-isopropylmalate/(R)-2-methylmalate dehydratase large subunit: Phep_3425; 3-isopropylmalate/(R)-2-methylmalate dehydratase small subunit: Phep_3426.
3) 2-Methylmaleate <=> D-erythro-3-Methylmalate. 2-Methylmaleate + H2O <=> D-erythro-3-Methylmalate (R03898, EC 4.2.1.35). Catalysed by 3-isopropylmalate/(R)-2-methylmalate dehydratase large subunit: Phep_3425; 3-isopropylmalate/(R)-2-methylmalate dehydratase small subunit: Phep_3426.
4) D-erythro-3-Methylmalate <=> 2-Oxobutanoate. 2-Oxobutanoate + CO2 + NADH + H+ <=> D-erythro-3-Methylmalate + NAD+ (R00994, EC 1.1.1.85). Catalysed by 3-isopropylmalate dehydrogenase: Phep_3428.

## Further reactions
Pyruvate => (S)-2-Acetolactate. (S)-2-Acetolactate + CO2 <=> 2 Pyruvate (R00226, EC 2.2.1.6). Catalysed by acetolactate synthase I/II/III large subunit: Phep_3419; acetolactate synthase I/III small subunit: Phep_3420.
Itaconate <=> Itaconyl-CoA. ATP + Itaconate + CoA <=> ADP + Orthophosphate + Itaconyl-CoA (R02404, EC 6.2.1.5). Catalysed by succinyl-CoA synthetase alpha subunit: Phep_0686; succinyl-CoA synthetase beta subunit: Phep_3018.

This pathway is C5-Branched dibasic acid metabolism - Pedobacter heparinus.
KEGG pathway phe00660
Class: Metabolism > Carbohydrate metabolism

## Modules complete in this genome
Isoleucine biosynthesis, pyruvate => 2-oxobutanoate (M00535)
